AMP biosynthesis via salvage pathway in Stutzerimonas zhaodongensis

Class: Purine metabolism. Proteins placed by automatic annotation (unreviewed entries).

Sub-pathway: AMP from ADP
Step 1 of 1: adenylate kinase (EC 2.7.4.3). Genes: adk (EA797_07110, A0A3M2I1W5)
  AMP + ATP = 2 ADP [RHEA:12973]

Sub-pathway: AMP from adenine
Step 1 of 1: adenine phosphoribosyltransferase (EC 2.4.2.7). Genes: apt (EA797_17825, A0A3M2HNM5)
  AMP + diphosphate = 5-phospho-alpha-D-ribose 1-diphosphate + adenine [RHEA:16609]
